# Histidine metabolism - Rhizoctonia solani
KEGG pathway rsx00340
Organism: Rhizoctonia solani (Eukaryotes > Fungi > Basidiomycetes > Agaricomycetes)
Projected from a reference pathway through KEGG orthologs, so not all of it need apply to this organism.
Only part of this genome's gene assignments is listed here.
Class: Metabolism > Amino acid metabolism

Histidine biosynthesis, PRPP => histidine (module M00026, partly present):
Step 1: 5-Phospho-alpha-D-ribose 1-diphosphate <=> 1-(5-Phospho-D-ribosyl)-ATP. 1-(5-Phospho-D-ribosyl)-ATP + Diphosphate <=> ATP + 5-Phospho-alpha-D-ribose 1-diphosphate (R01071, EC 2.4.2.17). Catalysed by ATP phosphoribosyltransferase: RhiXN_08899.
Step 2: 1-(5-Phospho-D-ribosyl)-ATP => Phosphoribosyl-AMP. 1-(5-Phospho-D-ribosyl)-ATP + H2O <=> Phosphoribosyl-AMP + Diphosphate (R04035, EC 3.6.1.31). Catalysed by phosphoribosyl-ATP pyrophosphohydrolase / phosphoribosyl-AMP cyclohydrolase / histidinol dehydrogenase: RhiXN_04153.
Step 3: Phosphoribosyl-AMP => 5-(5-Phospho-D-ribosylaminoformimino)-1-(5-phosphoribosyl)-imidazole-4-carboxamide. Phosphoribosyl-AMP + H2O <=> 5-(5-Phospho-D-ribosylaminoformimino)-1-(5-phosphoribosyl)-imidazole-4-carboxamide (R04037, EC 3.5.4.19). Catalysed by phosphoribosyl-ATP pyrophosphohydrolase / phosphoribosyl-AMP cyclohydrolase / histidinol dehydrogenase: RhiXN_04153.
Step 4: 5-(5-Phospho-D-ribosylaminoformimino)-1-(5-phosphoribosyl)-imidazole-4-carboxamide <=> N-(5'-Phospho-D-1'-ribulosylformimino)-5-amino-1-(5''-phospho-D-ribosyl)-4-imidazolecarboxamide (R04640, EC 5.3.1.16). Catalysed by phosphoribosylformimino-5-aminoimidazole carboxamide ribotide isomerase: RhiXN_04340.
Step 5: N-(5'-Phospho-D-1'-ribulosylformimino)-5-amino-1-(5''-phospho-D-ribosyl)-4-imidazolecarboxamide => D-erythro-1-(Imidazol-4-yl)glycerol 3-phosphate. N-(5'-Phospho-D-1'-ribulosylformimino)-5-amino-1-(5''-phospho-D-ribosyl)-4-imidazolecarboxamide + L-Glutamine <=> D-erythro-1-(Imidazol-4-yl)glycerol 3-phosphate + 1-(5'-Phosphoribosyl)-5-amino-4-imidazolecarboxamide + L-Glutamate (R04558, EC 4.3.2.10). Catalysed by imidazole glycerol-phosphate synthase: RhiXN_00351.
Step 6: D-erythro-1-(Imidazol-4-yl)glycerol 3-phosphate => 3-(Imidazol-4-yl)-2-oxopropyl phosphate. D-erythro-1-(Imidazol-4-yl)glycerol 3-phosphate <=> 3-(Imidazol-4-yl)-2-oxopropyl phosphate + H2O (R03457, EC 4.2.1.19). Catalysed by imidazoleglycerol-phosphate dehydratase: RhiXN_02207.
Step 7: 3-(Imidazol-4-yl)-2-oxopropyl phosphate <=> L-Histidinol phosphate. L-Histidinol phosphate + 2-Oxoglutarate <=> 3-(Imidazol-4-yl)-2-oxopropyl phosphate + L-Glutamate (R03243, EC 2.6.1.9). Catalysed by histidinol-phosphate aminotransferase: RhiXN_08499.
Step 8: L-Histidinol phosphate => L-Histidinol. Reaction R03013.
Step 9: L-Histidinol => L-Histidinal. L-Histidinol + NAD+ <=> L-Histidinal + NADH + H+ (R03012, EC 1.1.1.23). Catalysed by phosphoribosyl-ATP pyrophosphohydrolase / phosphoribosyl-AMP cyclohydrolase / histidinol dehydrogenase: RhiXN_04153.
Step 10: L-Histidinal => L-Histidine. L-Histidinal + H2O + NAD+ <=> L-Histidine + NADH + H+ (R01163, EC 1.1.1.23). Catalysed by phosphoribosyl-ATP pyrophosphohydrolase / phosphoribosyl-AMP cyclohydrolase / histidinol dehydrogenase: RhiXN_04153.

Ergothioneine biosynthesis, fungi, histidine => ergothioneine (module M01061, partly present):
Step 1: L-Histidine => Hercynine. L-Histidine + 3 S-Adenosyl-L-methionine + H+ <=> Hercynine + 3 S-Adenosyl-L-homocysteine (R01169, EC 2.1.1.44). Catalysed by L-histidine Nalpha-methyltransferase / hercynylcysteine S-oxide synthase: RhiXN_01637.
Step 2: Hercynine => S-(Hercyn-2-yl)-L-cysteine S-oxide. Hercynine + L-Cysteine + Oxygen <=> S-(Hercyn-2-yl)-L-cysteine S-oxide + H2O (R11014, EC 1.21.3.10). Catalysed by L-histidine Nalpha-methyltransferase / hercynylcysteine S-oxide synthase: RhiXN_01637.
Step 3: S-(Hercyn-2-yl)-L-cysteine S-oxide => Ergothioneine. Reaction R11023.

Further reactions:
  Imidazole-4-acetaldehyde => Imidazole-4-acetate. Imidazole-4-acetaldehyde + NAD+ + H2O <=> Imidazole-4-acetate + NADH + H+ (R04065, EC 1.2.1.3). Catalysed by aldehyde dehydrogenase (NAD+): RhiXN_00610, RhiXN_00630, RhiXN_01195, RhiXN_01196; aldehyde dehydrogenase family 7 member A1: RhiXN_11030.
  Carnosine => beta-Alanyl-N(pi)-methyl-L-histidine. S-Adenosyl-L-methionine + Carnosine <=> S-Adenosyl-L-homocysteine + beta-Alanyl-N(pi)-methyl-L-histidine (R02144, EC 2.1.1.22). Catalysed by carnosine N-methyltransferase: RhiXN_11144.
